Pathway: Pinene, camphor and geraniol degradation - Nordella sp. HKS 07
KEGG pathway noh00907
Organism: Nordella sp. HKS 07 (Prokaryotes > Bacteria > Alphaproteobacteria > Nordella)
Projected from a reference pathway through KEGG orthologs, so not all of it need apply to this organism.
Class: Metabolism > Metabolism of terpenoids and polyketides

[Reactions]
  (2E)-5-Methylhexa-2,4-dienoyl-CoA => 3-Hydroxy-5-methylhex-4-enoyl-CoA. (2E)-5-Methylhexa-2,4-dienoyl-CoA + H2O <=> 3-Hydroxy-5-methylhex-4-enoyl-CoA (R08093, EC 4.2.1.17). Catalysed by enoyl-CoA hydratase: G5V57_13880.
  cis-2-Methyl-5-isopropylhexa-2,5-dienoyl-CoA => 3-Hydroxy-2,6-dimethyl-5-methylene-heptanoyl-CoA. cis-2-Methyl-5-isopropylhexa-2,5-dienoyl-CoA + H2O <=> 3-Hydroxy-2,6-dimethyl-5-methylene-heptanoyl-CoA (R06411, EC 4.2.1.17). Catalysed by enoyl-CoA hydratase: G5V57_13880.
  trans-2-Methyl-5-isopropylhexa-2,5-dienoyl-CoA => 3-Hydroxy-2,6-dimethyl-5-methylene-heptanoyl-CoA. trans-2-Methyl-5-isopropylhexa-2,5-dienoyl-CoA + H2O <=> 3-Hydroxy-2,6-dimethyl-5-methylene-heptanoyl-CoA (R06412, EC 4.2.1.17). Catalysed by enoyl-CoA hydratase: G5V57_13880.
  Links (R)-(+)-Citronellal and Citronellate. (R)-(+)-Citronellal + NAD+ + H2O <=> Citronellate + NADH + H+ (R08087, EC 1.2.1.-). Catalysed by citronellol/citronellal dehydrogenase: G5V57_18505.
  Links (S)-(-)-Citronellal and Citronellate. (S)-(-)-Citronellal + NAD+ + H2O <=> Citronellate + NADH + H+ (R08096, EC 1.2.1.-). Catalysed by citronellol/citronellal dehydrogenase: G5V57_18505.
  Links beta-Citronellol and (R)-(+)-Citronellal. beta-Citronellol + NAD+ <=> (R)-(+)-Citronellal + NADH + H+ (R10125, EC 1.1.1.-). Catalysed by citronellol/citronellal dehydrogenase: G5V57_18505.
  Links (-)-Citronellol and (S)-(-)-Citronellal. (-)-Citronellol + NAD+ <=> (S)-(-)-Citronellal + NADH + H+ (R10126, EC 1.1.1.-). Catalysed by citronellol/citronellal dehydrogenase: G5V57_18505.
